Caffeine metabolism - Pelecanus crispus (Dalmatian pelican)
KEGG pathway pcri00232
Organism: Pelecanus crispus (Dalmatian pelican) (Eukaryotes > Animals > Birds > other Neoaves)
Derived from the reference map by orthology, which does not show that the pathway is active here.
Class: Metabolism > Biosynthesis of other secondary metabolites

## Reactions
1-Methylxanthine => 1-Methyluric acid. 1-Methylxanthine + H2O + Oxygen <=> 1-Methyluric acid + Hydrogen peroxide (R07942, EC 1.17.3.2). Catalysed by xanthine dehydrogenase/oxidase: XDH (104029369).
1,3,7-Trimethyluric acid => 3,6,8-Trimethylallantoin. 1,3,7-Trimethyluric acid + Oxygen + 2 H2O <=> 3,6,8-Trimethylallantoin + CO2 + Hydrogen peroxide (R07981, EC 1.7.3.3). Catalysed by urate oxidase: 104028066.
1,7-Dimethylxanthine <=> 5-Acetylamino-6-formylamino-3-methyluracil (R07940, EC 2.3.1.5). Catalysed by arylamine N-acetyltransferase: 104035480, 104035481, 104035483.
1,7-Dimethylxanthine => 1,7-Dimethyluric acid. 1,7-Dimethylxanthine + Oxygen + H2O <=> 1,7-Dimethyluric acid + Hydrogen peroxide (R07977, EC 1.17.3.2). Catalysed by xanthine dehydrogenase/oxidase: XDH.
Theobromine => 3,7-Dimethyluric acid. Theobromine + H2O + Oxygen <=> 3,7-Dimethyluric acid + Hydrogen peroxide (R07978, EC 1.17.3.2). Catalysed by xanthine dehydrogenase/oxidase: XDH.
7-Methylxanthine => 7-Methyluric acid. 7-Methylxanthine + Oxygen + H2O <=> 7-Methyluric acid + Hydrogen peroxide (R07979, EC 1.17.3.2). Catalysed by xanthine dehydrogenase/oxidase: XDH.
